RNA processing > RNA homeostasis > NMD Nonsense-Mediated Decay > co-effector protein (UPF3)
Glycine max, MapMan bin assignment (MapMan store resource 533)

Identifier: 16.4.6.5
Parent bin: RNA processing > RNA homeostasis > NMD Nonsense-Mediated Decay

Genes assigned to this bin (5):
- glyma.07g274300
- LOC100795376 (regulator of nonsense transcripts UPF3)
- LOC100798866 (regulator of nonsense transcripts UPF3)
- LOC100799816 (regulator of nonsense transcripts UPF3)
- LOC100801152 (regulator of nonsense transcripts UPF3)
